L-arginine biosynthesis in Alloprevotella tannerae ATCC 51259

Class: Amino-acid biosynthesis. Proteins placed by automatic annotation (unreviewed entries).

Sub-pathway: carbamoyl phosphate from bicarbonate
Step 1 of 1: carbamoyl-phosphate synthase (glutamine-hydrolyzing) (EC 6.3.5.5). Genes: carA (GCWU000325_01860, C9LI06)
  hydrogencarbonate + L-glutamine + 2 ATP + H2O = carbamoyl phosphate + L-glutamate + 2 ADP + phosphate + 2 H(+) [RHEA:18633]
  L-glutamine + H2O = L-glutamate + NH4(+) [RHEA:15889]

Not placed at a step:
Other members. Genes: argR (GCWU000325_00499, C9LE75)
